Reactions with no subsystem in Desulfobulbus elongatus DSM 2908
Subsystem of EMBL GEMs Desulfobulbus elongatus DSM 2908, a genome-scale metabolic model of Desulfobulbus elongatus DSM 2908. It holds 15 reactions and 15 genes.

reaction | equation | compartment | EC | gene rule | PMID
ALCD3: Alcohol dehydrogenase (propanol) | Nicotinamide adenine dinucleotide + 1-Propanol <-> H+ + Nicotinamide adenine dinucleotide - reduced + Propanal | cytosol | 1.1.1.202 | WP_028318045.1 or WP_028319474.1 | -
ASR2: Arsenate reductase (thioredoxin) | Arsenate + Reduced thioredoxin -> Arsenite + H2O + Oxidized thioredoxin | cytosol | 1.20.4.4 | WP_028318747.1 | -
ECOAH5_2: 3 hydroxyacyl CoA dehydratase  3 hydroxydodecanoyl CoA | (S)-3-Hydroxydodecanoyl-CoA <-> H2O + Trans Dodec 2 enoyl CoA | cytosol | - | - | -
FLDO: NAD(P)H-flavin oxidoreductase | Reduced FMN + Nicotinamide adenine dinucleotide phosphate -> FMN + H+ + Nicotinamide adenine dinucleotide phosphate - reduced | cytosol | 1.5.1.39 | WP_028318732.1 | -
FLDR: Flavodoxin reductase (NADPH) | H+ + Nicotinamide adenine dinucleotide phosphate - reduced + Flavodoxin (oxidized) - obsolete -> Nicotinamide adenine dinucleotide phosphate + Flavodoxin (reduced) - obsolete | cytosol | 1.19.1.1, 1.19.1. | WP_028318086.1 and WP_084312608.1 | -
HACD1_2: 3 hydroxyacyl CoA dehydrogenase  acetoacetyl CoA | Acetoacetyl-CoA + H+ + Nicotinamide adenine dinucleotide - reduced <-> Nicotinamide adenine dinucleotide + S 3 Hydroxybutyryl CoA | cytosol | - | WP_028318887.1 | -
ECOAH1_2: 3 hydroxyacyl CoA dehydratase  3 hydroxybutanoyl CoA | S 3 Hydroxybutyryl CoA <-> Crotonoyl-CoA + H2O | cytosol | - | - | -
ICH: IMP cyclohydrolase | 5-Formamido-1-(5-phospho-D-ribosyl)imidazole-4-carboxamide -> H2O + IMP | cytosol | 3.5.4.10 | WP_028318722.1 | -
KARA1i: Acetohydroxy acid isomeroreductase | (S)-2-Acetolactate + H+ + Nicotinamide adenine dinucleotide phosphate - reduced -> (R)-2,3-Dihydroxy-3-methylbutanoate + Nicotinamide adenine dinucleotide phosphate | cytosol | 1.1.1.86 | WP_028318242.1 | -
PGM_1: Phosphoglycerate mutase | 3-Phospho-D-glycerate <-> D-Glycerate 2-phosphate | cytosol | 5.4.2.12 | WP_051554416.1 | -
SCYSSL_1: SCYSSL | 2 Reduced glutathione + S-Sulfo-L-cysteine <-> L-Cysteine + Oxidized glutathione + H+ + Sulfite | cytosol | - | - | -
Growth: Biomass reaction | 0.000215957 10-Formyltetrahydrofolate + 0.497466 L-Alanine + 0.000215957 S-Adenosyl-L-methionine + 0.286451 L-Arginine + 0.233442 L-Asparagine + 0.233442 L-Aspartate + 52.4155 ATP + 0.00504062 Calcium + 0.00504062 Chloride + 0.000557809 Coenzyme A + 9.68419e-05 Co2+ + 0.129292 CTP + 0.000686609 Cu2+ + 0.0886878 L-Cysteine + 0.0253397 DATP + 0.0261638 DCTP + 0.0261638 DGTP + 0.0253397 DTTP + 0.000215957 Flavin adenine dinucleotide oxidized + 0.00650293 Fe2+ + 0.00756142 Fe3+ + 0.254849 L-Glutamine + 0.254849 L-Glutamate + 0.59329 Glycine + 0.208303 GTP + 47.0666 H2O + 0.0917461 L-Histidine + 0.281354 L-Isoleucine + 0.189029 Potassium + 0.436303 L-Leucine + 0.332324 L-Lysine + 0.148832 L-Methionine + 0.00840103 Magnesium + 0.000215957 5,10-Methylenetetrahydrofolate + 0.000669178 Mn2+ + 9.68419e-05 Menaquinol 8 + 0.00177318 Nicotinamide adenine dinucleotide + 0.000432883 Nicotinamide adenine dinucleotide phosphate + 0.179414 L-Phenylalanine + 0.214074 L-Proline + 0.000215957 Pyridoxal 5'-phosphate + 0.000215957 Riboflavin + 0.208977 L-Serine + 0.004201 Sulfate + 0.000215957 5,6,7,8-Tetrahydrofolate + 0.000215957 Thiamine diphosphate + 0.245675 L-Threonine + 0.0550478 L-Tryptophan + 0.133541 L-Tyrosine + 0.0968419 Undecaprenyl-diphospho-N-acetylmuramoyl-(N-acetylglucosamine)-L-ala-D-glu-meso-2,6-diaminopimeloyl-D-ala-D-ala + 0.139553 UTP + 0.409798 L-Valine + 0.000330231 Zinc -> 52.2462 ADP + 52.2462 H+ + 52.242 Phosphate + 0.749462 Diphosphate | cytosol | - | - | -
CPPPGOAN2_1: Oxygen Independent coproporphyrinogen-III oxidase | 2 S-Adenosyl-L-methionine + Coproporphyrinogen III + 2 Nicotinamide adenine dinucleotide phosphate - reduced + 2 Ferredoxin (oxidized form 4:2) -> 2 CO2 + 2 5'-Deoxyadenosine + 2 H+ + 2 L-Methionine + 2 Nicotinamide adenine dinucleotide phosphate + Protoporphyrinogen IX + 2 Ferredoxin (reduced form 4:2) | cytosol | - | WP_084312811.1 | -
FRNDPR2r_1: Ferredoxin : nadp reductase | H+ + Nicotinamide adenine dinucleotide - reduced + 2 Nicotinamide adenine dinucleotide phosphate + Ferredoxin (reduced form 4:2) -> Nicotinamide adenine dinucleotide + 2 Nicotinamide adenine dinucleotide phosphate - reduced + Ferredoxin (oxidized form 4:2) | cytosol | - | WP_028317433.1 | -
NIT1b_1: Nitrogenase | 16 ATP + 16 H2O + 4 Ferredoxin (reduced form 4:2) + Nitrogen -> 16 ADP + 6 H+ + H2 + 2 Ammonium + 16 Phosphate + 4 Ferredoxin (oxidized form 4:2) | cytosol | - | WP_028319054.1 and WP_028319057.1 and WP_028319058.1 | -

Genes: WP_028318045.1, WP_028319474.1, WP_028318747.1, WP_084312811.1, WP_028318732.1, WP_028318086.1, WP_084312608.1, WP_028317433.1, WP_028318887.1, WP_028318722.1, WP_028318242.1, WP_028319054.1, WP_028319057.1, WP_028319058.1, WP_051554416.1